EMBL GEMs Nonomuraea coxensis DSM 45129: genome-scale metabolic model of Nonomuraea coxensis DSM 45129
Built automatically with CarveMe from the RefSeq genome (Machado et al. 2018, PMID 30192979).

The model has 1919 reactions, 1328 metabolites and 1255 genes. Metabolites by compartment: cytosol 906, periplasm 214, extracellular space 208.
The model file names no subsystems; reactions are grouped by the subsystem or pathway that their identifiers have in BiGG, VMH, KEGG or MetaCyc, so a group may be only a fragment of its pathway.

Subsystems (reactions, genes):
- Exchange and demand reactions: 208, 0
- Transport, Inner Membrane: 141, 126
- Cofactor and Prosthetic Group Biosynthesis: 126, 135
- Alternate Carbon Metabolism: 119, 136
- Cell Envelope Biosynthesis: 116, 69
- Nucleotide Salvage Pathway: 103, 71
- Transport: 99, 113
- Glycerophospholipid metabolism: 97, 24
- Transport, Outer Membrane Porin: 95, 6
- Membrane Lipid Metabolism: 51, 39
- Arginine and proline metabolism: 38, 42
- Inorganic Ion Transport and Metabolism: 37, 27
- Transport, extracellular: 33, 26
- Murein Recycling: 26, 23
- Reactions with no subsystem: 26, 18
- Glycolysis / Gluconeogenesis: 23, 41
- Purine and Pyrimidine Biosynthesis: 22, 33
- Oxidative Phosphorylation: 22, 43
- Valine, leucine, and isoleucine metabolism: 21, 22
- Methionine Metabolism: 20, 20
- Membrane Metabolism: 19, 7
- Tyrosine, Tryptophan, and Phenylalanine Metabolism: 19, 31
- Transport, Outer Membrane: 18, 4
- Aromatic Compounds Degradation, Toluene Pathway: 18, 8
- Histidine metabolism: 16, 22
- Carbohydrates and related molecules: 13, 9
- Amino acids and related molecules: 13, 10
- Threonine and Lysine Metabolism: 13, 24
- Folate Metabolism: 13, 13
- Pyruvate metabolism: 12, 16
- Aromatic Compound degradation: 11, 14
- Cysteine Metabolism: 11, 20
- Pentose phosphate pathway: 11, 14
- Glycine and Serine Metabolism: 10, 18
- Murein Biosynthesis: 10, 5
- Citric Acid Cycle: 9, 15
- Nitrogen metabolism: 9, 13
- Aromatic Compounds Degradation, B Ketoadipate pathway: 8, 11
- Phosphate and sulfur: 8, 2
- Anaplerotic Reactions: 8, 8
- Tyrosine metabolism: 7, 7
- 4 hydroxyphenylacetate catabolism: 6, 7
- Lipids: 6, 6
- Vitamins and Cofactor Biosynthesis: 6, 4
- Alanine and Aspartate Metabolism: 6, 11
- Sulfur metabolism: 6, 3
- Lysine metabolism: 6, 5
- Fatty Acid Metabolism: 6, 3
- Fatty acid activation: 6, 8
- Central Metabolism: 6, 13
- Xylan Metabolism: 6, 5
- Valine, leucine and isoleucine degradation: 5, 3
- Glutamate metabolism: 5, 13
- Glucan Metabolism: 5, 4
- TCA cycle: 4, 6
- Amino Acid Metabolism: 4, 6
- Redox Metabolism: 4, 6
- Methylglyoxal Metabolism: 4, 7
- Other Amino Acid Metabolism: 4, 4
- Polyprenyl Metabolism: 4, 1
- Fructose and mannose metabolism: 4, 4
- Galactose metabolism: 4, 2
- Putative Transporters: 4, 1
- Glyoxylate Metabolism: 4, 4
- Glycine, serine, alanine, and threonine metabolism: 4, 5
- Glycolysis: 3, 2
- Aromatic Acid Breakdown: 3, 3
- Fatty Acid Degradation: 3, 9
- Propanoate metabolism: 3, 11
- Nucleotide Metabolism: 3, 4
- Glycerolipid metabolism: 3, 4
- ATP-driven transport: 3, 9
- Starch and sucrose metabolism: 3, 4
- Cellulose Metabolism: 3, 1
- Membrane bioenergetics: 3, 4
- Energy Metabolism: 3, 3
- Glyoxylate and dicarboxylate metabolism: 3, 7
- Fatty acid synthesis: 3, 2
- Mannan Metabolism: 3, 1
- Pentose and glucuronate interconversions: 3, 3
- Nucleotides: 2, 3
- Purine synthesis: 2, 1
- Thiamine metabolism: 2, 1
- Glycine, serine and threonine metabolism: 2, 3
- Alternate Carbon and Nitrogen source, Amines and Polyamines Metabolism: 2, 3
- Butanoate metabolism: 2, 4
- Pyrimidine metabolism: 2, 2
- Secondary transporters: 2, 1
- Folate biosynthesis: 2, 1
- Pyrimidine catabolism: 2, 2
- Riboflavin metabolism: 2, 2
- Respiratory chain: 2, 2
- Channel-type facilitator: 2, 6
- Laminarine Metabolism: 2, 3
- Mannitol Metabolism: 2, 1
- Sugar Metabolism: 2, 2
- NAD Metabolism: 2, 2
- Biomass and maintenance functions: 2, 3
- Gluconeogenesis: 2, 3
- Respiration: 2, 2
- Cofactor Metabolism: 2, 2
- Ubiquinone and other terpenoid-quinone biosynthesis: 1, 1
- Benzoate degradation: 1, 2
- Aminosugars metabolism: 1, 1
- Vitamins & Cofactor Biosynthesis: 1, 1
- Transport of unknown mechanism: 1, 0
- IMP Biosynthesis: 1, 2
- Ubiquinone Biosynthesis: 1, 1
- Urea cycle/amino group metabolism: 1, 1
- Methanogenesis: 1, 3
- UTP/CTP de novo Synthesis: 1, 1
- Methane metabolism: 1, 2
- Wood Ljungadhl Pathway: 1, 1
- Photosynthesis: 1, 0
- One carbon pool by folate: 1, 2
- Glutathione metabolism: 1, 1
- Terpenoid backbone biosynthesis: 1, 2
- Fatty acid elongation: 1, 2
- Inositol phosphate metabolism: 1, 2
- 1 2 Propanediol Catabolism: 1, 1
- Inositol Metabolism: 1, 1
- Nicotinate and nicotinamide metabolism: 1, 1
- Purine metabolism: 1, 1
- Other: 1, 0
- CoA Biosynthesis: 1, 1
- Vitamin B6 metabolism: 1, 1
- Pyridoxine Metabolism: 1, 1
- Alternate Carbon source: 1, 0
- Oxidoreduction of electron transfer metabolites: 1, 1
- Lipopolysaccharide biosynthesis: 1, 1
- Cofactor and Prosthetic Group Metabolism: 1, 5
- Tryptophan metabolism: 1, 3
- UREA CYCLE: 1, 3
- Transport, ABC system: 1, 5
- Nucleotides and nucleic acids: 1, 1

Biomass reaction Biomass reaction: 0.000215957 10-Formyltetrahydrofolate + 0.497466 L-Alanine + 0.000215957 S-Adenosyl-L-methionine + 0.286451 L-Arginine + 0.233442 L-Asparagine + 0.233442 L-Aspartate + 52.4155 ATP + 0.00504062 Calcium + 0.00504062 Chloride + 0.000557809 Coenzyme A + 9.68419e-05 Co2+ + 0.129292 CTP + 0.000686609 Cu2+ + 0.0886878 L-Cysteine + 0.0253397 DATP + 0.0261638 DCTP + 0.0261638 DGTP + 0.0253397 DTTP + 0.000215957 Flavin adenine dinucleotide oxidized + 0.00650293 Fe2+ + 0.00756142 Fe3+ + 0.254849 L-Glutamine + 0.254849 L-Glutamate + 0.59329 Glycine + 0.208303 GTP + 47.0666 H2O + 0.0917461 L-Histidine + 0.281354 L-Isoleucine + 0.189029 Potassium + 0.436303 L-Leucine + 0.332324 L-Lysine + 0.148832 L-Methionine + 0.00840103 Magnesium + 0.000215957 5,10-Methylenetetrahydrofolate + 0.000669178 Mn2+ + 9.68419e-05 Menaquinol 8 + 0.00177318 Nicotinamide adenine dinucleotide + 0.000432883 Nicotinamide adenine dinucleotide phosphate + 0.179414 L-Phenylalanine + 0.214074 L-Proline + 0.000215957 Pyridoxal 5'-phosphate + 0.000215957 Riboflavin + 0.208977 L-Serine + 0.004201 Sulfate + 0.000215957 5,6,7,8-Tetrahydrofolate + 0.000215957 Thiamine diphosphate + 0.245675 L-Threonine + 0.0550478 L-Tryptophan + 0.133541 L-Tyrosine + 0.0968419 Undecaprenyl-diphospho-N-acetylmuramoyl-(N-acetylglucosamine)-L-ala-D-glu-meso-2,6-diaminopimeloyl-D-ala-D-ala + 0.139553 UTP + 0.409798 L-Valine + 0.000330231 Zinc => 52.2462 ADP + 52.2462 H+ + 52.242 Phosphate + 0.749462 Diphosphate